Methylglyoxal degradation in Serpula lacrymans var. lacrymans S7.3

Class: Secondary metabolite metabolism. Proteins placed by automatic annotation (unreviewed entries).

Sub-pathway: (R)-lactate from methylglyoxal
Step 1 of 2: lactoylglutathione lyase (EC 4.4.1.5). Genes: SERLA73DRAFT_181028 (F8PUB8)
  (R)-S-lactoylglutathione = methylglyoxal + glutathione [RHEA:19069]
Step 2 of 2: hydroxyacylglutathione hydrolase (EC 3.1.2.6). Genes: SERLA73DRAFT_185570 (F8Q620)
  an S-(2-hydroxyacyl)glutathione + H2O = a 2-hydroxy carboxylate + glutathione + H(+) [RHEA:21864]
